EMBL GEMs Paenibacillus pinihumi DSM 23905 JCM 16419: Fatty Acid Degradation
Organism: Paenibacillus pinihumi DSM 23905 JCM 16419
3 reactions and 4 genes.
The model file names no subsystems; reactions are grouped by the subsystem or pathway that their identifiers have in BiGG, VMH, KEGG or MetaCyc, so a group may be only a fragment of its pathway.

1. Acyl-CoA dehydrogenase (butanoyl-CoA), EC 1.3.99.2
   Crotonoyl-CoA + H+ + NADH → Butanoyl-CoA + NAD+  (cytosol)
   Genes: WP_028560083.1 or WP_028560601.1

2. Acyl-CoA dehydrogenase (hexanoyl-CoA), EC 1.3.1.44
   H+ + Trans-Hex-2-enoyl-CoA + NADH → Hexanoyl-CoA (n-C6:0CoA) + NAD+  (cytosol)
   Genes: WP_028560601.1

3. Fatty acid  CoA ligase  tetradecanoate
   ATP + CoA + Tetradecanoate (n-C14:0) → AMP + Diphosphate + Tetradecanoyl-CoA (n-C14:0CoA)  (cytosol)
   Genes: WP_028561752.1 or WP_081667230.1

Genes: WP_028560083.1, WP_028560601.1, WP_028561752.1, WP_081667230.1